altered p53 signaling pathway
Mus musculus, Rat Genome Database Pathway Ontology annotations

A p53 signaling pathway that deviates from what its normal course should be. Due to its central role at the intersection of many cellular pathways, disturbance of p53 network can have far-reaching negative consequences. The tumor suppressor Tp53 gene is frequently mutated in cancer.

Identifier: PW:0000720
Parent terms: is a p53 signaling pathway; is a altered transcription factor mediated signaling pathway; is a altered transcription pathway via transcription factor mediated signaling; is a altered stress response pathway
Evidence codes: ISO sequence orthology

Genes annotated directly (13):
- Ets1 (Ets proto-oncogene 1, transcription factor): ISO PMID:22713868
- Mdm2 (MDM2 proto-oncogene): ISO PMID:19165225; ISO PMID:23262034
- Mdm4 (MDM4 regulator of p53): ISO PMID:23262034
- Mre11a (MRE11A homolog A, double strand break repair nuclease): ISO PMID:23263379
- Nfya (nuclear transcription factor-Y alpha): ISO PMID:22713868; ISO PMID:23263379
- Nfyb (nuclear transcription factor-Y beta): ISO PMID:22713868; ISO PMID:23263379
- Nfyc (nuclear transcription factor-Y gamma): ISO PMID:22713868; ISO PMID:23263379
- Pin1 (peptidyl-prolyl cis/trans isomerase, NIMA-interacting 1): ISO PMID:22713868
- Srebf2 (sterol regulatory element binding factor 2): ISO PMID:22713868; ISO PMID:23263379
- Trp53 (transformation related protein 53): ISO PMID:18772397; ISO PMID:19078924; ISO PMID:19165225; 4 more
- Trp63 (transformation related protein 63): ISO PMID:22713868; ISO PMID:23263379
- Trp73 (transformation related protein 73): ISO PMID:22713868; ISO PMID:23263379
- Vdr (vitamin D (1,25-dihydroxyvitamin D3) receptor): ISO PMID:22713868
